GMP biosynthesis in Marvinbryantia formatexigens DSM 14469

Class: Purine metabolism. Proteins placed by automatic annotation (unreviewed entries).

Sub-pathway: GMP from XMP (L-Gln route)
Step 1 of 1: GMP synthase (glutamine-hydrolyzing) (EC 6.3.5.2). Genes: guaA (BRYFOR_06555, C6LDE6)
  XMP + L-glutamine + ATP + H2O = GMP + L-glutamate + AMP + diphosphate + 2 H(+) [RHEA:11680]
